Organism: Oryza sativa Kitaake
Source: MapMan bin assignment (PLAZA 5.0)

Biosynthesis (15):
OsKitaake01g406800, OsKitaake01g420000, OsKitaake02g051200, OsKitaake02g213700, OsKitaake03g238100, OsKitaake04g190700, OsKitaake05g066200, OsKitaake05g168400, OsKitaake05g225100, OsKitaake06g040700, OsKitaake06g254000, OsKitaake08g012400, OsKitaake09g123000, OsKitaake12g038800, OsKitaake12g227200

Modification (2):
OsKitaake01g421200, OsKitaake12g104200

MapMan bin: Cell wall organisation > hemicellulose > arabinogalactan
Identifier: 21.2.5
Parent bin: Cell wall organisation > hemicellulose
Child terms with annotated genes: Cell wall organisation > hemicellulose > arabinogalactan > biosynthesis (15); Cell wall organisation > hemicellulose > arabinogalactan > modification (2)
